One subsystem of Gut microbiome atlas model msp_0024, a genome-scale metabolic model of Hungatella effluvii (metagenomic species pangenome msp_0024): 17 reactions.
The model file names no subsystems; reactions are grouped by the subsystem or pathway that their identifiers have in BiGG, VMH, KEGG or MetaCyc, so a group may be only a fragment of its pathway.

- 2 NAD + CoA + Mevalonic acid ⇌ 2 NADH + 2 H+ + HMG-CoA in the cytosol. (R)-Mevalonate:NAD+ oxidoreductase (CoA-acetylating) (EC 1.1.1.88), no gene assigned.
- ATP + Mevalonic acid → ADP + 5-phosphomevalonate in the cytosol. ATP:(R)-mevalonate 5-phosphotransferase (EC 2.7.1.36), no gene assigned.
- ATP + 5-phosphomevalonate ⇌ ADP + 5-diphosphomevalonate in the cytosol. ATP:(R)-5-phosphomevalonate phosphotransferase (EC 2.7.4.2), no gene assigned.
- ATP + 5-diphosphomevalonate → ADP + Phosphate + CO2 + Isopentenyldiphosphate in the cytosol. ATP:(R)-5-diphosphomevalonate carboxy-lyase (dehydrating) (EC 4.1.1.33), no gene assigned.
- Isopentenyldiphosphate ⇌ DMAPP in the cytosol. Isopentenyl-diphosphate delta3-delta2-isomerase (EC 5.3.3.2), no gene assigned.
- Isopentenyldiphosphate + DMAPP → PPi + Geranyldiphosphate in the cytosol. Dimethylallyl-diphosphate:isopentenyl-diphosphate (EC 2.5.1.1, 2.5.1.10, 2.5.1.29), no gene assigned.
- Isopentenyldiphosphate + Geranyldiphosphate → PPi + Farnesyldiphosphate in the cytosol. Geranyl-diphosphate:isopentenyl-diphosphate geranyltrans-transferase (EC 2.5.1.1, 2.5.1.10, 2.5.1.29), no gene assigned.
- Isopentenyldiphosphate + Farnesyldiphosphate → PPi + Geranylgeranyl diphosphate in the cytosol. trans,trans-Farnesyl-diphosphate:isopentenyl-diphosphate (EC 2.5.1.29), no gene assigned.
- 7 Isopentenyldiphosphate + Farnesyldiphosphate → 7 PPi + all trans Decaprenyl diphosphate in the cytosol. decaprenyl synthase (EC 2.5.1.91), no gene assigned.
- 7 Isopentenyldiphosphate + trans,trans,cis-Geranylgeranyl diphosphate → 7 PPi + Bactoprenyl diphosphate in the cytosol. di-trans,poly-cis-Decaprenyl-diphosphate:isopentenyl-diphosphate (EC 2.5.1.31), no gene assigned.
- CTP + 2-C-methyl-D-erythritol4-phosphate ⇌ PPi + 4--cytidine5-diphospho-2-C-methyl-D-erythritol in the cytosol. CTP: 2-C-Methyl-D-erythritol 4-phosphate cytidylyltransferase (EC 2.7.7.60), no gene assigned.
- ATP + 4--cytidine5-diphospho-2-C-methyl-D-erythritol ⇌ ADP + 2-phospho-4--cytidine5-diphospho-2-C-methyl-D-erythritol in the cytosol. ATP: 4-(Cytidine 5'-diphospho)-2-C-methyl-D-erythritol (EC 2.7.1.148), no gene assigned.
- CMP + 2-C-methyl-D-erythritol2-4-cyclodiphosphate → 2-phospho-4--cytidine5-diphospho-2-C-methyl-D-erythritol in the cytosol. 2-Phospho-4-(cytidine 5'-diphospho)-2-C-methyl-D-erythritol (EC 4.6.1.12), no gene assigned.
- NADP + 2-C-methyl-D-erythritol4-phosphate ⇌ NADPH + H+ + 1-deoxy-D-xylulose5-phosphate in the cytosol. 1-Deoxy-D-xylulose-5-phosphate isomeroreductase (EC 1.1.1.267), no gene assigned.
- 2-C-methyl-D-erythritol2-4-cyclodiphosphate + 2 Reducedferredoxin ⇌ H2O + 1-Hydroxy-2-methyl-2-butenyl 4-diphosphate + 2 Oxidizedferredoxin in the cytosol. (E)-4-hydroxy-3-methylbut-2-en-1-yl-diphosphate:oxidized ferredoxinoxidoreductase (hydrating) (EC 1.17.7.1), no gene assigned.
- NADPH + H+ + 1-Hydroxy-2-methyl-2-butenyl 4-diphosphate → H2O + NADP + Isopentenyldiphosphate in the cytosol. isopentenyl-diphosphate:NAD(P)+ oxidoreductase (EC 1.17.1.2), no gene assigned.
- NADH + H+ + 1-Hydroxy-2-methyl-2-butenyl 4-diphosphate → H2O + NAD + DMAPP in the cytosol. 1-hydroxy-2-methyl-2-(E)-butenyl 4-diphosphate reductase (dmpp) (EC 1.17.1.2), no gene assigned.

Subsystem: Terpenoid backbone biosynthesis